MapMan bin: Cell wall organisation > sporopollenin > biosynthesis
Species: Cenchrus purpureus
Database: MapMan bin assignment (PLAZA 5.0)
Identifier: 21.8.1
Parent bin: Cell wall organisation > sporopollenin
Child terms with annotated genes: Cell wall organisation > sporopollenin > biosynthesis > transcriptional regulator (MS1) (3); Cell wall organisation > sporopollenin > biosynthesis > transcriptional key regulator (MS188) (2); Cell wall organisation > sporopollenin > biosynthesis > acyl-CoA synthetase (ACS5) (1); Cell wall organisation > sporopollenin > biosynthesis > fatty acyl-CoA reductase (MS2) (3); Cell wall organisation > sporopollenin > biosynthesis > hydroxyalkyl alpha-pyrone synthase (4); Cell wall organisation > sporopollenin > biosynthesis > tetraketide alpha-pyrone reductase (TKPR) (7); Cell wall organisation > sporopollenin > biosynthesis > medium-chain fatty acid hydroxylase (DEX2) (2); Cell wall organisation > sporopollenin > biosynthesis > long-chain fatty acid hydroxylase (2)

Cell wall organisation > sporopollenin > biosynthesis > transcriptional regulator (MS1) (3):
- GWHGAORA007960
- GWHGAORA019424
- GWHGAORA047809

Cell wall organisation > sporopollenin > biosynthesis > transcriptional key regulator (MS188) (2):
- GWHGAORA022644
- GWHGAORA061972

Cell wall organisation > sporopollenin > biosynthesis > acyl-CoA synthetase (ACS5) (1):
- GWHGAORA023488

Cell wall organisation > sporopollenin > biosynthesis > fatty acyl-CoA reductase (MS2) (3):
- GWHGAORA054613
- GWHGAORA026351
- GWHGAORA024065

Cell wall organisation > sporopollenin > biosynthesis > hydroxyalkyl alpha-pyrone synthase (4):
GWHGAORA008917, GWHGAORA052232, GWHGAORA047367, GWHGAORA018353

Cell wall organisation > sporopollenin > biosynthesis > tetraketide alpha-pyrone reductase (TKPR) (7):
- GWHGAORA008351
- GWHGAORA011982
- GWHGAORA036929
- GWHGAORA041515
- GWHGAORA048126
- GWHGAORA063899
- GWHGAORA064516

Cell wall organisation > sporopollenin > biosynthesis > medium-chain fatty acid hydroxylase (DEX2) (2):
GWHGAORA013294 GWHGAORA035706

Cell wall organisation > sporopollenin > biosynthesis > long-chain fatty acid hydroxylase (2):
- GWHGAORA026361
- GWHGAORA054634
